# evm.TU.supercontig_8.187 targets

Organism: Carica papaya
Source: PlantRegMap
Method: promoter scan with the factor's binding motif, no further support

Genes with the motif in their promoter (385):
evm.TU.supercontig_44.10, evm.TU.supercontig_208.4, evm.TU.supercontig_51.67, evm.TU.supercontig_109.29, evm.TU.supercontig_49.123, evm.TU.supercontig_66.63, evm.TU.supercontig_9.37, evm.TU.supercontig_555.1, evm.TU.supercontig_11.113, evm.TU.supercontig_66.48, evm.TU.supercontig_215.4, evm.TU.supercontig_30.87, evm.TU.supercontig_92.99, evm.TU.supercontig_31.83, evm.TU.supercontig_686.2, evm.TU.supercontig_6.355, evm.TU.supercontig_74.66, evm.TU.supercontig_77.108, evm.TU.supercontig_1690.1, evm.TU.supercontig_88.50, evm.TU.supercontig_0.107, evm.TU.supercontig_186.3, evm.TU.supercontig_229.14, evm.TU.supercontig_127.55, evm.TU.supercontig_1.24,
evm.TU.supercontig_65.137, evm.TU.supercontig_66.64, evm.TU.supercontig_208.2, evm.TU.supercontig_53.68, evm.TU.supercontig_846.2, evm.TU.supercontig_288.7, evm.TU.supercontig_2.163, evm.TU.supercontig_14.214, evm.TU.supercontig_106.58, evm.TU.supercontig_31.12, evm.TU.supercontig_161.28, evm.TU.supercontig_90.32, evm.TU.supercontig_4.152, evm.TU.supercontig_38.23, evm.TU.supercontig_17.219, evm.TU.supercontig_48.225, evm.TU.contig_36131, evm.TU.supercontig_71.2, evm.TU.supercontig_3419.1, evm.TU.contig_36386, evm.TU.supercontig_19.32, evm.TU.supercontig_1044.1, evm.TU.supercontig_133.22, evm.TU.supercontig_80.25, evm.TU.supercontig_51.57,
evm.TU.supercontig_19.70, evm.TU.supercontig_45.62, evm.TU.contig_43128, evm.TU.supercontig_4.80, evm.TU.contig_47301, evm.TU.supercontig_39.9, evm.TU.supercontig_10.229, evm.TU.supercontig_679.1, evm.TU.contig_46022, evm.TU.supercontig_1843.1, evm.TU.supercontig_817.1, evm.TU.supercontig_130.45, evm.TU.supercontig_428.5, evm.TU.supercontig_44.11, evm.TU.supercontig_112.90, evm.TU.supercontig_2.228, evm.TU.supercontig_191.3, evm.TU.supercontig_80.65, evm.TU.supercontig_88.45, evm.TU.supercontig_40.31, evm.TU.supercontig_21.2, evm.TU.supercontig_556.1, evm.TU.supercontig_156.6, evm.TU.supercontig_150.59, evm.TU.supercontig_220.4,
evm.TU.supercontig_240.2, evm.TU.supercontig_670.3, evm.TU.contig_46071, evm.TU.supercontig_1887.2, evm.TU.supercontig_64.80, evm.TU.supercontig_116.76, evm.TU.supercontig_27.150, evm.TU.supercontig_0.58, evm.TU.supercontig_73.57, evm.TU.supercontig_68.24, evm.TU.contig_41756, evm.TU.supercontig_22.2, evm.TU.supercontig_27.139, evm.TU.supercontig_9.285, evm.TU.supercontig_53.69, evm.TU.supercontig_9.383, evm.TU.contig_28939, evm.TU.supercontig_6.301, evm.TU.supercontig_92.56, evm.TU.supercontig_39.111, evm.TU.supercontig_10.6, evm.TU.supercontig_240.5, evm.TU.supercontig_10.116, evm.TU.supercontig_236.2, evm.TU.supercontig_55.124,
evm.TU.supercontig_835.1, evm.TU.supercontig_149.13, evm.TU.supercontig_4082.1, evm.TU.supercontig_84.123, evm.TU.supercontig_72.29, evm.TU.supercontig_13.240, evm.TU.supercontig_19.265, evm.TU.supercontig_121.16, evm.TU.supercontig_80.34, evm.TU.supercontig_137.22, evm.TU.supercontig_71.3, evm.TU.supercontig_170.8, evm.TU.contig_37502, evm.TU.supercontig_44.67, evm.TU.supercontig_122.2, evm.TU.supercontig_49.92, evm.TU.supercontig_223.15, evm.TU.supercontig_93.10, evm.TU.supercontig_8.191, evm.TU.supercontig_27.138, evm.TU.supercontig_70.64, evm.TU.supercontig_32.96, evm.TU.supercontig_42.151, evm.TU.supercontig_16.149, evm.TU.supercontig_65.24,
evm.TU.supercontig_3648.1, evm.TU.supercontig_85.8, evm.TU.supercontig_45.38, evm.TU.contig_41441, evm.TU.supercontig_29.87, evm.TU.supercontig_7.68, evm.TU.supercontig_28.115, evm.TU.contig_36284, evm.TU.supercontig_35.93, evm.TU.supercontig_3.16, evm.TU.supercontig_1.63, evm.TU.supercontig_165.8, evm.TU.supercontig_88.66, evm.TU.supercontig_3387.2, evm.TU.supercontig_26.107, evm.TU.supercontig_11.121, evm.TU.supercontig_64.108, evm.TU.supercontig_194.3, evm.TU.contig_45362, evm.TU.supercontig_3189.1, evm.TU.supercontig_211.29, evm.TU.supercontig_196.12, evm.TU.contig_44851, evm.TU.supercontig_54.55, evm.TU.supercontig_21.122,
evm.TU.supercontig_58.63, evm.TU.supercontig_448.2, evm.TU.supercontig_17.65, evm.TU.supercontig_248.2, evm.TU.supercontig_20.55, evm.TU.supercontig_21.38, evm.TU.contig_36995, evm.TU.supercontig_69.34, evm.TU.supercontig_46.32, evm.TU.contig_45841, evm.TU.supercontig_61.49, evm.TU.supercontig_12.228, evm.TU.supercontig_26.111, evm.TU.contig_36223, evm.TU.supercontig_5.276, evm.TU.supercontig_108.61, evm.TU.contig_39806, evm.TU.supercontig_58.105, evm.TU.supercontig_1040.2, evm.TU.supercontig_70.40, evm.TU.supercontig_29.54, gevm.TU.contig_29104.1, evm.TU.supercontig_263.18, evm.TU.supercontig_32.142, evm.TU.supercontig_63.2,
evm.TU.contig_38966, evm.TU.supercontig_2637.1, evm.TU.supercontig_44.116, evm.TU.supercontig_101.5, evm.TU.supercontig_95.6, evm.TU.supercontig_43.58, evm.TU.supercontig_432.1, evm.TU.supercontig_40.84, evm.TU.supercontig_2719.2, evm.TU.supercontig_52.94, evm.TU.supercontig_34.89, evm.TU.supercontig_155.2, evm.TU.supercontig_18.65, evm.TU.supercontig_36.125, evm.TU.supercontig_135.26, evm.TU.supercontig_41.28, evm.TU.supercontig_39.8, evm.TU.supercontig_19.109, evm.TU.supercontig_5.347, evm.TU.supercontig_368.2, evm.TU.supercontig_62.121, evm.TU.supercontig_1686.1, evm.TU.supercontig_13.247, evm.TU.supercontig_46.163, evm.TU.supercontig_29.60,
evm.TU.supercontig_112.77, evm.TU.supercontig_257.2, evm.TU.supercontig_81.62, evm.TU.supercontig_169.51, evm.TU.contig_45081, evm.TU.supercontig_172.16, evm.TU.supercontig_5.177, evm.TU.contig_37860, evm.TU.supercontig_34.72, evm.TU.supercontig_173.5, evm.TU.contig_34009, evm.TU.supercontig_40.88, evm.TU.supercontig_5.180, evm.TU.supercontig_15.115, evm.TU.supercontig_711.1, evm.TU.contig_32037, evm.TU.supercontig_21.136, evm.TU.contig_46180, evm.TU.supercontig_138.39, evm.TU.supercontig_18.55, evm.TU.contig_36586, evm.TU.supercontig_0.30, evm.TU.supercontig_15.125, evm.TU.supercontig_49.53, evm.TU.supercontig_37.126,
evm.TU.supercontig_228.16, evm.TU.supercontig_64.1, evm.TU.supercontig_17.13, evm.TU.supercontig_8.227, evm.TU.supercontig_5.308, evm.TU.supercontig_254.5, evm.TU.supercontig_80.87, evm.TU.supercontig_51.91, evm.TU.supercontig_28.145, evm.TU.supercontig_0.55, evm.TU.supercontig_31.18, evm.TU.supercontig_24.95, evm.TU.supercontig_18.234, evm.TU.supercontig_55.85, evm.TU.supercontig_1.203, evm.TU.supercontig_13.151, evm.TU.supercontig_48.76, evm.TU.contig_36163, evm.TU.supercontig_91.8, evm.TU.supercontig_47.47, evm.TU.supercontig_77.90, evm.TU.contig_37812, evm.TU.supercontig_11.28, evm.TU.supercontig_94.64, evm.TU.supercontig_107.56,
evm.TU.supercontig_0.103, evm.TU.supercontig_9.54, evm.TU.supercontig_114.49, evm.TU.supercontig_134.16, evm.TU.supercontig_9.164, evm.TU.supercontig_226.1, evm.TU.supercontig_369.4, evm.TU.supercontig_61.10, evm.TU.supercontig_51.56, evm.TU.supercontig_10.102, evm.TU.supercontig_2747.1, evm.TU.supercontig_15.53, evm.TU.supercontig_112.89, evm.TU.supercontig_113.65, evm.TU.supercontig_41.7, evm.TU.supercontig_10.20, evm.TU.supercontig_94.65, evm.TU.supercontig_205.4, evm.TU.supercontig_8.291, evm.TU.supercontig_12.107, evm.TU.supercontig_371.1, evm.TU.supercontig_54.82, evm.TU.supercontig_71.8, evm.TU.supercontig_44.35, evm.TU.supercontig_1456.1,
evm.TU.supercontig_485.3, evm.TU.contig_41115, evm.TU.supercontig_10.9, evm.TU.supercontig_938.3, evm.TU.supercontig_62.32, evm.TU.supercontig_141.3, evm.TU.supercontig_118.13, evm.TU.supercontig_470.1, evm.TU.supercontig_119.4, gevm.TU.contig_44807.1, evm.TU.supercontig_19.76, evm.TU.supercontig_328.7, evm.TU.supercontig_1.355, evm.TU.supercontig_1494.1, evm.TU.contig_46709, evm.TU.supercontig_41.55, evm.TU.supercontig_6.85, evm.TU.supercontig_30.141, evm.TU.supercontig_50.75, evm.TU.contig_28893, evm.TU.supercontig_1.338, evm.TU.supercontig_11.120, evm.TU.supercontig_80.40, evm.TU.supercontig_91.26, evm.TU.supercontig_16.191,
evm.TU.supercontig_6.89, evm.TU.supercontig_38.22, evm.TU.supercontig_1647.2, evm.TU.supercontig_905.2, evm.TU.supercontig_53.142, evm.TU.supercontig_132.26, evm.TU.contig_41619, evm.TU.supercontig_11.101, evm.TU.supercontig_71.60, evm.TU.supercontig_39.43, evm.TU.supercontig_60.53, evm.TU.supercontig_85.9, evm.TU.supercontig_9.14, evm.TU.supercontig_104.99, evm.TU.supercontig_836.1, evm.TU.supercontig_2570.1, evm.TU.supercontig_205.35, evm.TU.supercontig_34.108, evm.TU.supercontig_300.5, evm.TU.supercontig_8.238, evm.TU.supercontig_61.9, evm.TU.supercontig_2.36, evm.TU.contig_35235, evm.TU.supercontig_51.157, evm.TU.supercontig_19.241,
evm.TU.supercontig_118.14, evm.TU.supercontig_40.21, evm.TU.supercontig_83.21, evm.TU.supercontig_45.52, evm.TU.supercontig_12.118, evm.TU.supercontig_11.38, evm.TU.supercontig_31.14, evm.TU.supercontig_489.3, evm.TU.supercontig_70.122, evm.TU.supercontig_1131.1, evm.TU.supercontig_770.3, evm.TU.supercontig_133.7, evm.TU.supercontig_8.255, evm.TU.supercontig_43.43, evm.TU.supercontig_36.84, evm.TU.supercontig_151.3, evm.TU.supercontig_2.35, gevm.TU.contig_27631.2, evm.TU.supercontig_48.89, evm.TU.supercontig_28.56, evm.TU.supercontig_1.360, evm.TU.supercontig_12.119, evm.TU.contig_36661, evm.TU.supercontig_5.140, evm.TU.supercontig_58.21,
evm.TU.supercontig_199.18, evm.TU.supercontig_5.156, evm.TU.supercontig_3.185, evm.TU.supercontig_845.4, evm.TU.supercontig_235.7, evm.TU.supercontig_156.14, evm.TU.supercontig_24.50, evm.TU.supercontig_1950.2, evm.TU.supercontig_79.24, evm.TU.supercontig_4.163, evm.TU.supercontig_130.15, evm.TU.supercontig_107.48, evm.TU.supercontig_776.3, evm.TU.contig_41117, evm.TU.supercontig_1.363, evm.TU.supercontig_60.61, evm.TU.supercontig_64.109, evm.TU.contig_31870, evm.TU.supercontig_25.105, evm.TU.contig_37306, evm.TU.supercontig_15.145, evm.TU.supercontig_177.17, evm.TU.supercontig_7.93, evm.TU.supercontig_107.118, evm.TU.supercontig_131.40,
evm.TU.supercontig_802.1, evm.TU.supercontig_15.50, evm.TU.supercontig_57.80, evm.TU.supercontig_84.35, evm.TU.supercontig_33.46, evm.TU.supercontig_98.47, evm.TU.supercontig_19.53, evm.TU.supercontig_19.87, gevm.TU.contig_39722.1, evm.TU.supercontig_227.3
